Pathway: Aminobenzoate degradation - Nocardioides baekrokdamisoli
KEGG pathway nbe00627
Organism: Nocardioides baekrokdamisoli (Prokaryotes > Bacteria > Actinomycetota > Nocardioides)
Genes are placed on KEGG's reference pathway by orthology. The organism may not use every step.
Only part of this genome's gene assignments is listed here.
Class: Metabolism > Xenobiotics biodegradation and metabolism

Reactions
- Crotonoyl-CoA => (S)-3-Hydroxybutanoyl-CoA. (S)-3-Hydroxybutanoyl-CoA <=> Crotonoyl-CoA + H2O (R03026, EC 4.2.1.17). Catalysed by enoyl-CoA hydratase: Back2_04240.
- Thiobenzamide => Thiobenzamide S-oxide. Thiobenzamide + Oxygen + NADPH + H+ <=> Thiobenzamide S-oxide + NADP+ + H2O (R07836, EC 1.14.13.-). Catalysed by monooxygenase: Back2_19000.
- Thiobenzamide S-oxide => Thiobenzamide S,S-dioxide. Thiobenzamide S-oxide + NADPH + H+ + Oxygen <=> Thiobenzamide S,S-dioxide + NADP+ + H2O (R07837, EC 1.14.13.-). Catalysed by monooxygenase: Back2_19000.
- Benzamide => Benzoate. Benzamide + H2O <=> Benzoate + Ammonia (R05590, EC 3.5.1.4). Catalysed by amidase: amiB2 (Back2_05180), Back2_12750.
